Glycerol degradation via glycerol kinase pathway in Thermococcus aciditolerans

Class: Polyol metabolism. Proteins placed by automatic annotation (unreviewed entries).

Sub-pathway: sn-glycerol 3-phosphate from glycerol
Step 1 of 1: glycerol kinase (EC 2.7.1.30). Genes: glpK (FPV09_04895, A0A5C0SLA2)
  glycerol + ATP = sn-glycerol 3-phosphate + ADP + H(+) [RHEA:21644]
